Coenzyme A biosynthesis in Puniceibacterium sediminis

Class: Cofactor biosynthesis. Proteins placed by automatic annotation (unreviewed entries).

Sub-pathway: CoA from (R)-pantothenate
Step 1 of 5: pantothenate kinase (EC 2.7.1.33). Genes: coaX (SAMN06265370_104218, A0A238W832)
  (R)-pantothenate + ATP = (R)-4'-phosphopantothenate + ADP + H(+) [RHEA:16373]
Step 3 of 5: phosphopantothenoylcysteine decarboxylase (EC 4.1.1.36); phosphopantothenate--cysteine ligase (CTP) (EC 6.3.2.5). Genes: coaBC (SAMN06265370_106158, A0A238WME3)
  N-[(R)-4-phosphopantothenoyl]-L-cysteine + H(+) = (R)-4'-phosphopantetheine + CO2 [RHEA:16793]
  (R)-4'-phosphopantothenate + L-cysteine + CTP = N-[(R)-4-phosphopantothenoyl]-L-cysteine + CMP + diphosphate + H(+) [RHEA:19397]
Step 4 of 5: pantetheine-phosphate adenylyltransferase (EC 2.7.7.3). Genes: coaD (SAMN06265370_1118, A0A238XFR0)
  (R)-4'-phosphopantetheine + ATP + H(+) = 3'-dephospho-CoA + diphosphate [RHEA:19801]
Step 5 of 5: dephospho-CoA kinase (EC 2.7.1.24). Genes: coaE (SAMN06265370_10366, A0A238VRT9)
  3'-dephospho-CoA + ATP = ADP + CoA + H(+) [RHEA:18245]
